A KEGG organism pathway
Organism: Methylocapsa polymorpha (Prokaryotes > Bacteria > Alphaproteobacteria > Methylocapsa)
Derived from the reference map by orthology, which does not show that the pathway is active here.

## Genes
* RZS28_11535: NADH-quinone oxidoreductase subunit
* RZS28_11540: NADH-quinone oxidoreductase subunit
* RZS28_11545: NADH-quinone oxidoreductase subunit

Name of this pathway: Oxidative phosphorylation - Methylocapsa polymorpha
KEGG pathway mpol00190
Class: Metabolism > Energy metabolism

## Modules complete in this genome
* Cytochrome bd ubiquinol oxidase (M00153)
* NADH:quinone oxidoreductase, prokaryotes (M00144)
* Succinate dehydrogenase, prokaryotes (M00149)
* Cytochrome bc1 complex respiratory unit (M00151)
* Cytochrome c oxidase, prokaryotes (M00155)
* F-type ATPase, prokaryotes and chloroplasts (M00157)
